Phospholipid metabolism in Allosphingosinicella indica

Class: Lipid metabolism. Proteins placed by automatic annotation (unreviewed entries).

Member: acyl phosphate:glycerol-3-phosphate acyltransferase (EC 2.3.1.275). Genes: plsY (SAMN06295910_0253, A0A1X7FYX7)
  an acyl phosphate + sn-glycerol 3-phosphate = a 1-acyl-sn-glycero-3-phosphate + phosphate [RHEA:34075]
Member: phosphate acyltransferase (EC 2.3.1.274). Genes: plsX (SAMN06295910_1857, A0A1X7GJU0)
  a fatty acyl-[ACP] + phosphate = an acyl phosphate + holo-[ACP] [RHEA:42292]
